Pathway: C5-Branched dibasic acid metabolism - Pseudomonas fluorescens SBW25
KEGG pathway pfs00660
Organism: Pseudomonas fluorescens SBW25 (Prokaryotes > Bacteria > other Gammaproteobacteria > Pseudomonas)
Derived from the reference map by orthology, which does not show that the pathway is active here.
Class: Metabolism > Carbohydrate metabolism

[Isoleucine biosynthesis, pyruvate => 2-oxobutanoate (module M00535, partly present)]
(1) Pyruvate => (R)-2-Methylmalate. Reaction R07399. No gene is listed for this step.
(2) (R)-2-Methylmalate <=> 2-Methylmaleate. (R)-2-Methylmalate <=> 2-Methylmaleate + H2O (R03896, EC 4.2.1.35). Catalysed by 3-isopropylmalate/(R)-2-methylmalate dehydratase large subunit: leuC (PFLU_2049), PFLU_4196; 3-isopropylmalate/(R)-2-methylmalate dehydratase small subunit: leuD (PFLU_2050), PFLU_4195.
(3) 2-Methylmaleate <=> D-erythro-3-Methylmalate. 2-Methylmaleate + H2O <=> D-erythro-3-Methylmalate (R03898, EC 4.2.1.35). Catalysed by 3-isopropylmalate/(R)-2-methylmalate dehydratase large subunit: leuC, PFLU_4196; 3-isopropylmalate/(R)-2-methylmalate dehydratase small subunit: leuD, PFLU_4195.
(4) D-erythro-3-Methylmalate <=> 2-Oxobutanoate. 2-Oxobutanoate + CO2 + NADH + H+ <=> D-erythro-3-Methylmalate + NAD+ (R00994, EC 1.1.1.85). Catalysed by 3-isopropylmalate dehydrogenase: PFLU_4193.

[Further reactions]
Pyruvate => (S)-2-Acetolactate. (S)-2-Acetolactate + CO2 <=> 2 Pyruvate (R00226, EC 2.2.1.6). Catalysed by acetolactate synthase I/II/III large subunit: PFLU_1503, PFLU_3087, PFLU_5220; acetolactate synthase I/III small subunit: PFLU_5219.
Itaconate <=> Itaconyl-CoA. ATP + Itaconate + CoA <=> ADP + Orthophosphate + Itaconyl-CoA (R02404, EC 6.2.1.5). Catalysed by succinyl-CoA synthetase alpha subunit: sucD (PFLU_1824); succinyl-CoA synthetase beta subunit: sucC (PFLU_1823).
Itaconyl-CoA <=> Itaconate. Succinyl-CoA + Itaconate <=> Succinate + Itaconyl-CoA (R02407, EC 2.8.3.-). Catalysed by itaconate CoA-transferase: PFLU_3473.
(3S)-Citramalyl-CoA <=> Pyruvate. (3S)-Citramalyl-CoA <=> Acetyl-CoA + Pyruvate (R00237, EC 4.1.3.25). Catalysed by (S)-citramalyl-CoA lyase: PFLU_3472.
(3S)-Citramalyl-CoA <=> Itaconyl-CoA. (3S)-Citramalyl-CoA <=> Itaconyl-CoA + H2O (R02491, EC 4.2.1.56). Catalysed by itaconyl-CoA hydratase / mesaconyl-C4 CoA hydratase: PFLU_3476.
(S)-2-Methylmalate <=> (3S)-Citramalyl-CoA. Succinyl-CoA + (S)-2-Methylmalate <=> Succinate + (3S)-Citramalyl-CoA (R03154, EC 2.8.3.22). Catalysed by itaconate CoA-transferase: PFLU_3473.
